A KEGG organism pathway
Organism: Pseudescherichia vulneris (Prokaryotes > Bacteria > Enterobacteria > Pseudescherichia)
Genes are placed on KEGG's reference pathway by orthology. The organism may not use every step.
Only part of this genome's gene assignments is listed here.

Reactions
  L-Glutamate => L-Glutamyl 5-phosphate. ATP + L-Glutamate <=> ADP + L-Glutamyl 5-phosphate (R00239, EC 2.7.2.11). Catalysed by glutamate 5-kinase: proB (LMA04_07960).
  L-Glutamyl 5-phosphate => L-Glutamate 5-semialdehyde. L-Glutamate 5-semialdehyde + Orthophosphate + NADP+ <=> L-Glutamyl 5-phosphate + NADPH + H+ (R03313, EC 1.2.1.41). Catalysed by glutamate-5-semialdehyde dehydrogenase: proA (LMA04_07955).

Name of this pathway: Carbapenem biosynthesis - Pseudescherichia vulneris
KEGG pathway pvj00332
Class: Metabolism > Biosynthesis of other secondary metabolites

Carbapenems are broad-spectrum beta-lactam antibiotics, which are often considered as the antibiotics of last resort. A naturally occurring carbapenem, thienamycin, was first discovered in Streptomyces cattleya. This diagram shows how a simple carbapenem, carbapenem-3-carboxylate, is synthesized from malonyl-CoA and pyrroline-5-carboxylate. For structurally complex carbapenems, such as thienamycin, olivanic acid, epi-thienamycin and carbapenems of the OA-6129 group, uncertainty remains about the mechanism and timing for the inversion of the C-5 carbapenam bridgehead, the desaturation of the C-2/C-3 bond and the attachment of the C-2 and C-6 side chains.
